Galactose metabolism in Aeromonas bestiarum
Subsystem of Aeromonas_bestiarum_S12_bc12_testmultiplegenomes (TheMEMOLab/SalmonMicrobialGenomeAtlas_SMGA), a genome-scale metabolic model of Aeromonas bestiarum. It holds 7 reactions and 10 genes.

reaction | equation | compartment | EC | gene rule | PMID
LACZ: b-galactosidase | H2O + Lactose -> D-Galactose + D-glucose | cytosol | 3.2.1.108, 3.2.1.23 | Aeromonas_bestiarum_S12_bc12__testmultiplegenomes.RAST.CDS.112 | -
GALK: Galactokinase | ATP + D-Galactose -> ADP + D-galactopyranose 1-phosphate + H+ | cytosol | - | Aeromonas_bestiarum_S12_bc12__testmultiplegenomes.RAST.CDS.105 | -
GALT: Galactose-1-Phosphate Uridylyltransferase | D-galactopyranose 1-phosphate + H+ + UTP <-> Diphosphate + UDP-D-galactose(2-) | cytosol | 2.7.7.10, 2.7.7.64 | Aeromonas_bestiarum_S12_bc12__testmultiplegenomes.RAST.CDS.108 or Aeromonas_bestiarum_S12_bc12__testmultiplegenomes.RAST.CDS.107 | -
UDPG4E: UDPglucose 4-Epimerase | UDPglucose <-> UDP-D-galactose(2-) | cytosol | 5.1.3.2 | Aeromonas_bestiarum_S12_bc12__testmultiplegenomes.RAST.CDS.1373 or Aeromonas_bestiarum_S12_bc12__testmultiplegenomes.RAST.CDS.109 or Aeromonas_bestiarum_S12_bc12__testmultiplegenomes.RAST.CDS.3314 | -
UGLT: UDPglucose-Hexose-1-Phosphate Uridylyltransferase | D-galactopyranose 1-phosphate + UDPglucose <-> D-Glucose 1-phosphate + UDP-D-galactose(2-) | cytosol | 2.7.7.12 | Aeromonas_bestiarum_S12_bc12__testmultiplegenomes.RAST.CDS.107 or Aeromonas_bestiarum_S12_bc12__testmultiplegenomes.RAST.CDS.108 | -
GALU: UTP-Glucose-1-Phosphate Uridylyltransferase | D-Glucose 1-phosphate + H+ + UTP <-> Diphosphate + UDPglucose | cytosol | - | Aeromonas_bestiarum_S12_bc12__testmultiplegenomes.RAST.CDS.773 | -
TGBPA: Tagatose-bisphosphate aldolase | D-Tagatose 1,6-biphosphate <-> Dihydroxyacetone phosphate + Glyceraldehyde 3-phosphate | cytosol | 4.1.2.40 | Aeromonas_bestiarum_S12_bc12__testmultiplegenomes.RAST.CDS.3657 or Aeromonas_bestiarum_S12_bc12__testmultiplegenomes.RAST.CDS.3650 | -